AGORA2 Facklamia hominis ACS 120 V Sch10: Cell wall biosynthesis
Organism: Facklamia hominis ACS 120 V Sch10
43 reactions and 23 genes.

reaction | equation | compartment | EC | gene rule | PMID
CDP-glycerol polyglycerophosphate glycerophosphotransferase | N-Acetyl-beta-D-mannosaminyl-1,4-N-acetyl-D- glucosaminyldiphosphoundecaprenol + 45 CDPglycerol ⇌ 45 CMP + 45 H+ + Prenol-45n teichoic acid | cytosol | - | - | -
D-alanine-polyphosphoribitol ligase | 45 D-alanine + 45 ATP + Prenol-45n teichoic acid → 45 AMP + 45 H2O + 45 Diphosphate + Prenol-45n teichoic acid-alanine substituted | cytosol | - | - | -
Teichoic acid D-alanine substituted export | Peptidoglycan polymer (n-1 subunits) + Prenol-45n teichoic acid-alanine substituted ⇌ glycerol teichoic acid (n=45), linked, D-ala substituted + Undecaprenyl phosphate | cytosol | - | - | -
UDP-N-acetylglucosamine:undecaprenylphosphate N-acetylglucosamine -1-phosphate transferase | UDP-N-acetyl-alpha-D-glucosamine(2-) + Undecaprenyl phosphate → UMP + Undecaprenyl diphospho N-acetyl-glucosamine | cytosol | 2.7.8.33 | HMPREF9260_RS08910 | -
Minor teichoic acid synthesis (n=30) | H2O + 30 UDP-N-acetyl-D-galactosamine(2-) + 30 UDPglucose ⇌ minor teichoic acid (acetylgalactosamine glucose phosphate, n=30) + 30 UDP + 30 UMP | cytosol | - | - | -
teichuronic acid n=45 unlinked GalNAc-GlcA repeated | 45 UDP-N-acetyl-D-galactosamine(2-) + 45 UDP-D-glucuronate ⇌ 45 H+ + teichuronic acid (GlcA + GalNac, 45 repeating unit) + 45 UDP + 45 UMP | cytosol | - | HMPREF9260_RS04060 and HMPREF9260_RS04050 | -
phospho-N-acetylmuramoyl-pentapeptide-transferase (gamma-glutamate) | UDP-N-acetylmuramoyl-L-alanyl-gamma-D-glutamyl-L-lysyl-D-alanyl-D-alanine + Undecaprenyl phosphate → Undecaprenyl-diphospho-N-acetylmuramoyl-L-alanyl-gamma-D-glutamyl-L-lysyl-D-alanyl-D-alanine + UMP | cytosol | 2.7.8.13 | HMPREF9260_RS00450 | -
UDP-N-acetylglucosamine-N-acetylmuramyl-(pentapeptide)pyrophosphoryl-undecaprenol N-acetylglucosamine transferase | Undecaprenyl-diphospho-N-acetylmuramoyl-L-alanyl-gamma-D-glutamyl-L-lysyl-D-alanyl-D-alanine + UDP-N-acetyl-alpha-D-glucosamine(2-) → H+ + Undecaprenyl-diphospho-N-acetylmuramoyl-(N-acetylglucosamine)-L-alanyl-gamma-D-glutamyl-L-lysyl-D-alanyl-D-alanine + UDP | cytosol | 2.4.1.227 | HMPREF9260_RS00460 | -
glutamine synthetase (uaaGgla) | ATP + Ammonium + Undecaprenyl-diphospho-N-acetylmuramoyl-(N-acetylglucosamine)-L-alanyl-gamma-D-glutamyl-L-lysyl-D-alanyl-D-alanine → ADP + H+ + phosphate + Undecaprenyl-diphospho-N-acetylmuramoyl-(N-acetylglucosamine)-L-alanyl-D-isoglutaminyl-L-lysyl-D-alanyl-D-alanine | cytosol | 6.3.1.2 | HMPREF9260_RS07950 | -
phospho-N-acetylmuramoyl-pentapeptide-transferase (meso-2,6-diaminopimelate) | Undecaprenyl phosphate + UDP-N-acetylmuramoyl-L-alanyl-D-glutamyl-meso-2,6-diaminopimeloyl-D-alanyl-D-alanine → Undecaprenyl-diphospho-N-acetylmuramoyl-L-alanyl-D-glutamyl-meso-2,6-diaminopimeloyl-D-alanyl-D-alanine + UMP | cytosol | 2.7.8.13 | HMPREF9260_RS00450 | -
UDP-N-acetylglucosamine-N-acetylmuramyl-(pentapeptide)pyrophosphoryl-undecaprenol N-acetylglucosamine transferase | UDP-N-acetyl-alpha-D-glucosamine(2-) + Undecaprenyl-diphospho-N-acetylmuramoyl-L-alanyl-D-glutamyl-meso-2,6-diaminopimeloyl-D-alanyl-D-alanine → H+ + Undecaprenyl-diphospho-N-acetylmuramoyl-(N-acetylglucosamine)-L-ala-D-glu-meso-2,6-diaminopimeloyl-D-ala-D-ala + UDP | cytosol | 2.4.1.227 | HMPREF9260_RS00460 | -
glutamine synthetase (uaagmda) | ATP + Ammonium + Undecaprenyl-diphospho-N-acetylmuramoyl-(N-acetylglucosamine)-L-ala-D-glu-meso-2,6-diaminopimeloyl-D-ala-D-ala → ADP + H+ + phosphate + Undecaprenyl-diphospho-N-acetylmuramoyl-(N-acetylglucosamine)-L-alanyl-D-glutaminyl-meso-2,6-diaminopimeloyl-D-alanyl-D-alanine | cytosol | 6.3.1.2 | HMPREF9260_RS07950 | -
Peptidoglycan subunit synthesis | Peptidoglycan polymer (n-1 subunits) + H+ + Undecaprenyl-diphospho-N-acetylmuramoyl-(N-acetylglucosamine)-L-ala-D-glu-meso-2,6-diaminopimeloyl-D-ala-D-ala → Peptidoglycan polymer (n subunits) + CO2 + Undecaprenyl diphosphate | cytosol | - | HMPREF9260_RS03155 or HMPREF9260_RS02540 or HMPREF9260_RS01190 | -
undecaprenyl-diphosphatase | H2O + Undecaprenyl diphosphate → H+ + phosphate + Undecaprenyl phosphate | cytosol | 3.6.1.27 | HMPREF9260_RS04850 | -
Teichoic acid glucose substituted export | Peptidoglycan polymer (n-1 subunits) + Prenol-45n teichoic acid-glucose substituted ⇌ glycerol teichoic acid (n=45), linked, glucose substituted + Undecaprenyl phosphate | cytosol | - | - | -
Teichoic acid unsubstituted export | Peptidoglycan polymer (n-1 subunits) + Prenol-45n teichoic acid ⇌ glycerol teichoic acid (n=45), linked, unsubstituted + Undecaprenyl phosphate | cytosol | - | - | -
Polyglycerol-phosphate alpha-glucosyltransferase | Prenol-45n teichoic acid + 45 UDPglucose ⇌ 45 H+ + Prenol-45n teichoic acid-glucose substituted + 45 UDP | cytosol | - | - | -
glucosamine-1-phosphate N-acetyltransferase | Acetyl-CoA + D-Glucosamine 1-phosphate → N-Acetyl-D-glucosamine 1-phosphate + CoA + H+ | cytosol | 2.3.1.157 | HMPREF9260_RS08885 and HMPREF9260_RS08885 | -
glutamine synthetase (uaaAgld) | ATP + Ammonium + Undecaprenyl-diphospho-N-acetylmuramoyl-(N-acetylglucosamine)-L-alanyl-D-glutamyl-L-lysyl-D-alanyl-D-alanine → ADP + H+ + phosphate + Undecaprenyl-diphospho-N-acetylmuramoyl-(N-acetylglucosamine)-L-alanyl-D-glutaminyl-L-lysyl-D-alanyl-D-alanine | cytosol | 6.3.1.2 | HMPREF9260_RS07950 | -
Hexadecanoyl(palmitoyl)-glycerol-3-phosphate O-acyltransferase | Glycerol 3-phosphate + fa6coa,Iso-C16:0 CoA Isohexadecanoyl-CoA ⇌ 1-hexadecanoyl-sn-glycerol 3-phosphate + CoA | cytosol | - | HMPREF9260_RS00945 and HMPREF9260_RS01710 | -
murein D,D-carboxypeptidase (murein5px4p) (periplasm) | H2O + two disacharide linked murein units, pentapeptide crosslinked tetrapeptide (A2pm->D-ala) (middle of chain) ⇌ D-alanine + two disacharide linked murein units, tetrapeptide corsslinked tetrapeptide (A2pm->D-ala) (middle of chain) | cytosol | - | HMPREF9260_RS03890 or HMPREF9260_RS07790 or HMPREF9260_RS04040 | -
murein D,D-carboxypeptidase (murein5p4p) (periplasm) | H2O + two linked disacharide pentapeptide and tetrapeptide murein units (uncrosslinked, middle of chain) ⇌ D-alanine + two linked disacharide tetrapeptide murein units (uncrosslinked, middle of chain) | cytosol | - | HMPREF9260_RS03890 or HMPREF9260_RS04040 or HMPREF9260_RS07790 | -
murein D,D-endopeptidase (murein4px4p) (periplasm) | H2O + two disacharide linked murein units, tetrapeptide corsslinked tetrapeptide (A2pm->D-ala) (middle of chain) ⇌ two linked disacharide tetrapeptide murein units (uncrosslinked, middle of chain) | cytosol | - | HMPREF9260_RS04040 or HMPREF9260_RS07790 or HMPREF9260_RS03890 | -
murein D,D-endopeptidase (murein4px4px4p) (periplasm) | H2O + three disacharide linked murein units (tetrapeptide crosslinked tetrapeptide (A2pm->D-ala) & tetrapeptide corsslinked tetrapepti... <Preview truncated at 128 characters> ⇌ three disacharide linked murein units (tetrapeptide crosslinked tetrapeptide (A2pm->D-ala), one uncrosslinked tetrapaptide) (mid... <Preview truncated at 128 characters> | cytosol | - | HMPREF9260_RS07790 or HMPREF9260_RS04040 or HMPREF9260_RS03890 | -
phosphoglucosamine mutase | D-Glucosamine 1-phosphate ⇌ D-Glucosamine 6-phosphate | cytosol | 5.4.2.10 | HMPREF9260_RS08145 | -
Stearoyl-glycerol-3-phosphate O-acyltransferase | Glycerol 3-phosphate + Stearoyl-CoA (n-C18:0CoA) → 1-octadecanoyl-sn-glycerol 3-phosphate + CoA | cytosol | - | HMPREF9260_RS01710 and HMPREF9260_RS00945 | -
Tetradecanoyl-CoA(myristoyl)-glycerol-3-phosphate O-acyltransferase | Glycerol 3-phosphate + Tetradecanoyl-CoA (n-C14:0CoA) ⇌ 1-tetradecanoyl-sn-glycerol 3-phosphate + CoA | cytosol | - | HMPREF9260_RS00945 and HMPREF9260_RS01710 | -
myristoyl-lipoteichoic acid synthesis (n=24), linked, N-acetylglucosamine substituted | Myristoyllipoteichoic acid (n=24), linked, unsubstituted + 24 UDP-N-acetyl-alpha-D-glucosamine(2-) ⇌ 24 H+ + Myristoyllipoteichoic acid (n=24), linked, N-acetyl-D-glucosamine + 24 UDP | cytosol | 2.7.8.- | HMPREF9260_RS08910 | -
palmitoyl-lipoteichoic acid synthesis (n=24), linked, N-acetylglucosamine substituted | Palmitoyllipoteichoic acid (n=24), linked, unsubstituted + 24 UDP-N-acetyl-alpha-D-glucosamine(2-) ⇌ 24 H+ + Palmitoyllipoteichoic acid (n=24), linked, N-acetyl-D-glucosamine + 24 UDP | cytosol | 2.7.8.- | HMPREF9260_RS08910 | -
stearoyl-lipoteichoic acid synthesis (n=24), linked, N-acetylglucosamine substituted | Stearoyllipoteichoic acid (n=24), linked, unsubstituted + 24 UDP-N-acetyl-alpha-D-glucosamine(2-) ⇌ 24 H+ + Stearoyllipoteichoic acid (n=24), linked, N-acetyl-D-glucosamine + 24 UDP | cytosol | 2.7.8.- | HMPREF9260_RS08910 | -
anteisopentadecanoyl-lipoteichoic acid synthesis (n=24), linked, N-acetylglucosamine substituted | Anteisopentadecanoyllipoteichoic acid (n=24), linked, unsubstituted + 24 UDP-N-acetyl-alpha-D-glucosamine(2-) ⇌ Anteisopentadecanoyllipoteichoic acid (n=24), linked, N-acetyl-D-glucosamine + 24 H+ + 24 UDP | cytosol | 2.7.8.- | HMPREF9260_RS08910 | -
anteisoheptadecanoyl-lipoteichoic acid synthesis (n=24), linked, N-acetylglucosamine substituted | Anteisoheptadecanoyllipoteichoic acid (n=24), linked, unsubstituted + 24 UDP-N-acetyl-alpha-D-glucosamine(2-) ⇌ Anteisoheptadecanoyllipoteichoic acid (n=24), linked, N-acetyl-D-glucosamine + 24 H+ + 24 UDP | cytosol | 2.7.8.- | HMPREF9260_RS08910 | -
isotetradecanoyl-lipoteichoic acid synthesis (n=24), linked, N-acetylglucosamine substituted | Isotetradecanoyllipoteichoic acid (n=24), linked, unsubstituted + 24 UDP-N-acetyl-alpha-D-glucosamine(2-) ⇌ 24 H+ + Isotetradecanoyllipoteichoic acid (n=24), linked, N-acetyl-D-glucosamine + 24 UDP | cytosol | 2.7.8.- | HMPREF9260_RS08910 | -
isopentadecanoyl-lipoteichoic acid synthesis (n=24), linked, N-acetylglucosamine substituted | Isopentadecanoyllipoteichoic acid (n=24), linked, unsubstituted + 24 UDP-N-acetyl-alpha-D-glucosamine(2-) ⇌ 24 H+ + Isopentadecanoyllipoteichoic acid (n=24), linked, N-acetyl-D-glucosamine + 24 UDP | cytosol | 2.7.8.- | HMPREF9260_RS08910 | -
isohexadecanoyl-lipoteichoic acid synthesis (n=24), linked, N-acetylglucosamine substituted | Isohexadecanoyllipoteichoic acid (n=24), linked, unsubstituted + 24 UDP-N-acetyl-alpha-D-glucosamine(2-) ⇌ 24 H+ + Isohexadecanoyllipoteichoic acid (n=24), linked, N-acetyl-D-glucosamine + 24 UDP | cytosol | 2.7.8.- | HMPREF9260_RS08910 | -
isoheptadecanoyl-lipoteichoic acid synthesis (n=24), linked, N-acetylglucosamine substituted | Isoheptadecanoyllipoteichoic acid (n=24), linked, unsubstituted + 24 UDP-N-acetyl-alpha-D-glucosamine(2-) ⇌ 24 H+ + Isoheptadecanoyllipoteichoic acid (n=24), linked, N-acetyl-D-glucosamine + 24 UDP | cytosol | 2.7.8.- | HMPREF9260_RS08910 | -
UDP-N-acetylmuramoyl-L-alanyl-D-glutamyl-L-lysine:alanyl-D-alanine | D-Alanyl-D-alanine + ATP + UDP-N-acetylmuramoyl-L-alanyl-gamma-D-glutamyl-L-lysine ⇌ ADP + H+ + phosphate + UDP-N-acetylmuramoyl-L-alanyl-gamma-D-glutamyl-L-lysyl-D-alanyl-D-alanine | cytosol | - | HMPREF9260_RS08190 | -
UDP-N-acetylenolpyruvoylglucosamine reductase | H+ + NADPH + UDP-N-acetyl-3-O-(1-carboxyvinyl)-D-glucosamine → NADP+ + UDP-N-acetylmuramate | cytosol | 1.1.1.158 | HMPREF9260_RS07075 | -
UDP-N-acetylmuramoyl-L-alanine synthetase | L-alanine + ATP + UDP-N-acetylmuramate → ADP + H+ + phosphate + UDP-N-acetylmuramoyl-L-alanine | cytosol | 6.3.2.8 | HMPREF9260_RS05750 | -
UDP-N-acetylmuramoyl-L-alanyl-D-glutamate synthetase | ATP + D-Glutamate + UDP-N-acetylmuramoyl-L-alanine → ADP + H+ + phosphate + UDP-N-acetylmuramoyl-L-alanyl-D-glutamate | cytosol | 6.3.2.9 | HMPREF9260_RS00455 | -
UDP-N-acetylmuramoyl-L-alanyl-D-glutamyl-meso-2,6-diaminopimelate synthetase | meso-2,6-Diaminoheptanedioate + ATP + UDP-N-acetylmuramoyl-L-alanyl-D-glutamate → ADP + H+ + phosphate + UDP-N-acetylmuramoyl-L-alanyl-D-gamma-glutamyl-meso-2,6-diaminopimelate | cytosol | 6.3.2.13 | HMPREF9260_RS00445 | -
UDP-N-acetylmuramoyl-L-alanyl-D-glutamyl-meso-2,6-diaminopimeloyl-D-alanyl-D-alanine synthetase | D-Alanyl-D-alanine + ATP + UDP-N-acetylmuramoyl-L-alanyl-D-gamma-glutamyl-meso-2,6-diaminopimelate → ADP + H+ + phosphate + UDP-N-acetylmuramoyl-L-alanyl-D-glutamyl-meso-2,6-diaminopimeloyl-D-alanyl-D-alanine | cytosol | 6.3.2.15 | HMPREF9260_RS08190 | -
Undecaprenyl diphosphate synthase | Farnesyl diphosphate + 8 Isopentenyl diphosphate → 8 Diphosphate + Undecaprenyl diphosphate | cytosol | 2.5.1.31 | HMPREF9260_RS01905 | -

Genes: HMPREF9260_RS08910, HMPREF9260_RS08885, HMPREF9260_RS07950, HMPREF9260_RS00945, HMPREF9260_RS01710, HMPREF9260_RS03890, HMPREF9260_RS07790, HMPREF9260_RS04040, HMPREF9260_RS00450, HMPREF9260_RS03155, HMPREF9260_RS02540, HMPREF9260_RS01190, HMPREF9260_RS08145, HMPREF9260_RS04060, HMPREF9260_RS04050, HMPREF9260_RS00445, HMPREF9260_RS08190, HMPREF9260_RS00460, HMPREF9260_RS00455, HMPREF9260_RS05750, HMPREF9260_RS07075, HMPREF9260_RS04850, HMPREF9260_RS01905